One subsystem of AGORA2 Cutibacterium acnes PA 30 2 L1, a genome-scale metabolic model of Cutibacterium acnes PA 30 2 L1, version 2.01: 26 reactions and 17 genes.

- (R)-2,3-Dihydroxy-3-methylpentanoate + Nicotinamide adenine dinucleotide phosphate <-> (R)-3-Hydroxy-3-methyl-2-oxopentanoate + proton + Nicotinamide adenine dinucleotide phosphate - reduced in the cytosol. (R)-2,3-Dihydroxy-3-methylpentanoate:NADP+ oxidoreductase (EC 1.1.1.86), encoded by Cutibacterium_acnes_PA_30_2_L1__.RAST.CDS.1445. MetaNetX MNXR83171.
- (S)-2-Aceto-2-hydroxybutanoate <-> (R)-3-Hydroxy-3-methyl-2-oxopentanoate in the cytosol. (S)-2-Aceto-2-hydroxybutanoate isomerase (EC 1.1.1.86, 5.4.99.3), encoded by Cutibacterium_acnes_PA_30_2_L1__.RAST.CDS.1445. MetaNetX MNXR76597.
- dihydrolipoamide + Isovaleryl-CoA <-> S-(2-Methylbutanoyl)-dihydrolipoamide + Coenzyme A in the cytosol. 3-methylbutanoyl-CoA:enzyme N6-(dihydrolipoyl)lysine (EC 2.3.1.168), encoded by Cutibacterium_acnes_PA_30_2_L1__.RAST.CDS.2183 or Cutibacterium_acnes_PA_30_2_L1__.RAST.CDS.752. MetaNetX MNXR80105.
- 2-methylbutanoyl-CoA(4-) + dihydrolipoamide <-> S-(2-Methylbutanoyl)-dihydrolipoamide + Coenzyme A in the cytosol. (S)-2-methylbutanoyl-CoA:enzyme N6-(dihydrolipoyl)lysine S-(2-methylbutanoyl)transferase (EC 2.3.1.168), encoded by Cutibacterium_acnes_PA_30_2_L1__.RAST.CDS.752 or Cutibacterium_acnes_PA_30_2_L1__.RAST.CDS.2183. MetaNetX MNXR80058.
- 2 isobutyryl-CoA(4-) + O2 -> 2 2-Methylprop-2-enoyl-CoA + 2 Water in the cytosol. acyl-CoA dehydrogenase (Isobutiryl-CoA) (EC 1.3.8.1), encoded by Cutibacterium_acnes_PA_30_2_L1__.RAST.CDS.2315. MetaNetX MNXR428.
- dihydrolipoamide + isobutyryl-CoA(4-) <-> S-(2-Methylpropanoyl)-dihydrolipoamide + Coenzyme A in the cytosol. 2-methylpropanoyl-coa[c]:enzyme N6-(dihydrolipoyl)lysine (EC 2.3.1.168), encoded by Cutibacterium_acnes_PA_30_2_L1__.RAST.CDS.752 or Cutibacterium_acnes_PA_30_2_L1__.RAST.CDS.2183. MetaNetX MNXR79575.
- 2-Oxoglutarate + L-isoleucine <-> 3-methyl-2-oxopentanoate + L-glutamate in the cytosol. Isoleucine Transaminase (EC 2.6.1.42), encoded by Cutibacterium_acnes_PA_30_2_L1__.RAST.CDS.1441. Rhea 24804; KEGG R02199; MetaNetX MNXR96228.
- 3-methyl-2-oxopentanoate + Coenzyme A + Nicotinamide adenine dinucleotide -> 2-methylbutanoyl-CoA(4-) + Carbon dioxide + Nicotinamide adenine dinucleotide - reduced in the cytosol. 2-oxoisovalerate dehydrogenase (acylating; 3-methyl-2-oxopentanoate) (EC 1.2.1.25), no gene assigned. MetaNetX MNXR79602.
- 2 2-methylbutanoyl-CoA(4-) + O2 -> 2 2-methylcrotonoyl-CoA(4-) + 2 Water in the cytosol. (S)-2-methylbutanoyl-CoA:oxygen 2,3-oxidoreductase (EC 1.3.8.1), encoded by Cutibacterium_acnes_PA_30_2_L1__.RAST.CDS.2315. MetaNetX MNXR79601.
- 2-Oxoglutarate + L-leucine <-> 4-methyl-2-oxopentanoate + L-glutamate in the cytosol. Leucine Transaminase (EC 2.6.1.42, 2.6.1.6, 2.6.1.67), encoded by Cutibacterium_acnes_PA_30_2_L1__.RAST.CDS.1441. Rhea 18324; KEGG R01090; MetaNetX MNXR96229.
- 2-Oxoglutarate + L-valine <-> 3-methyl-2-oxobutanoate + L-glutamate in the cytosol. Valine Transaminase (EC 2.6.1.42, 2.6.1.6), encoded by Cutibacterium_acnes_PA_30_2_L1__.RAST.CDS.1441. KEGG R01214; MetaNetX MNXR96230.
- 3-Carboxy-3-hydroxy-4-methylpentanoate + Coenzyme A + proton <-> 3-methyl-2-oxobutanoate + Acetyl-CoA + Water in the cytosol. 3-methyl-2-oxobutanoate synthase (EC 2.3.3.13, 4.1.3.12), encoded by Cutibacterium_acnes_PA_30_2_L1__.RAST.CDS.994. MetaNetX MNXR3135.
- 3-Carboxy-2-hydroxy-4-methylpentanoate + Nicotinamide adenine dinucleotide <-> 3-Carboxy-4-methyl-2-oxopentanoate + proton + Nicotinamide adenine dinucleotide - reduced in the cytosol. 3-isopropylmalate dehydrogenase (EC 1.1.1.85), encoded by Cutibacterium_acnes_PA_30_2_L1__.RAST.CDS.1443. MetaNetX MNXR3132.
- 3-Carboxy-2-hydroxy-4-methylpentanoate <-> 2-Isopropylmaleate + Water in the cytosol. 3-isopropylmalate dehydratase (EC 4.2.1.33), encoded by (Cutibacterium_acnes_PA_30_2_L1__.RAST.CDS.1436 or Cutibacterium_acnes_PA_30_2_L1__.RAST.CDS.1435 or Cutibacterium_acnes_PA_30_2_L1__.RAST.CDS.1434) or ((Cutibacterium_acnes_PA_30_2_L1__.RAST.CDS.1434 or Cutibacterium_acnes_PA_30_2_L1__.RAST.CDS.1435 or Cutibacterium_acnes_PA_30_2_L1__.RAST.CDS.1436) and unknown gene). MetaNetX MNXR3134.
- 2-Isopropylmaleate + Water <-> 3-Carboxy-3-hydroxy-4-methylpentanoate in the cytosol. 2-isopropylmalate hydratase (EC 4.2.1.33), encoded by (Cutibacterium_acnes_PA_30_2_L1__.RAST.CDS.1436 or Cutibacterium_acnes_PA_30_2_L1__.RAST.CDS.1435 or Cutibacterium_acnes_PA_30_2_L1__.RAST.CDS.1434) or (unknown gene and (Cutibacterium_acnes_PA_30_2_L1__.RAST.CDS.1436 or Cutibacterium_acnes_PA_30_2_L1__.RAST.CDS.1434 or Cutibacterium_acnes_PA_30_2_L1__.RAST.CDS.1435)). MetaNetX MNXR3133.
- (R)-2,3-Dihydroxy-3-methylbutanoate + Nicotinamide adenine dinucleotide phosphate <-> (S)-2-Acetolactate + proton + Nicotinamide adenine dinucleotide phosphate - reduced in the cytosol. ketol-acid reductoisomerase (2,3-dihydroxy-3-methylbutanoate) (EC 1.1.1.86), encoded by Cutibacterium_acnes_PA_30_2_L1__.RAST.CDS.1445. MetaNetX MNXR69294.
- (S)-2-Acetolactate + Thiamine diphosphate <-> Hydroxy ethyl Thiamin diphosphate + Pyruvate in the cytosol. 2-Acetolactate pyruvate-lyase (carboxylating) (EC 2.2.1.6), encoded by Cutibacterium_acnes_PA_30_2_L1__.RAST.CDS.1447 and Cutibacterium_acnes_PA_30_2_L1__.RAST.CDS.1446. MetaNetX MNXR70454.
- 2-Oxobutanoate + Hydroxy ethyl Thiamin diphosphate <-> (S)-2-Aceto-2-hydroxybutanoate + Thiamine diphosphate in the cytosol. (S)-2-Aceto-2-hydroxybutanoate pyruvate-lyase (carboxylating) (EC 2.2.1.6), encoded by Cutibacterium_acnes_PA_30_2_L1__.RAST.CDS.1447 and Cutibacterium_acnes_PA_30_2_L1__.RAST.CDS.1446. MetaNetX MNXR79679.
- proton + Pyruvate + Thiamine diphosphate -> Carbon dioxide + Hydroxy ethyl Thiamin diphosphate in the cytosol. pyruvatethiamin diphosphate acetaldehydetransferase (EC 2.2.1.6), encoded by (Cutibacterium_acnes_PA_30_2_L1__.RAST.CDS.1447 and Cutibacterium_acnes_PA_30_2_L1__.RAST.CDS.1446) or Cutibacterium_acnes_PA_30_2_L1__.RAST.CDS.1043 or (Cutibacterium_acnes_PA_30_2_L1__.RAST.CDS.2184 and Cutibacterium_acnes_PA_30_2_L1__.RAST.CDS.2185). MetaNetX MNXR73600.
- S-Acetyldihydrolipoamide + Thiamine diphosphate -> Hydroxy ethyl Thiamin diphosphate + lipoamide in the cytosol. Lipoamide synthase (EC 1.2.4.1), encoded by Cutibacterium_acnes_PA_30_2_L1__.RAST.CDS.1043 or (Cutibacterium_acnes_PA_30_2_L1__.RAST.CDS.2185 and Cutibacterium_acnes_PA_30_2_L1__.RAST.CDS.2184). MetaNetX MNXR79609.
- (S)-2-Acetolactate <-> 2-Oxo-3-hydroxyisovalerate in the cytosol. (S)-2-Acetolactate isomerase (EC 5.4.99.3, 1.1.1.86), encoded by Cutibacterium_acnes_PA_30_2_L1__.RAST.CDS.1445. MetaNetX MNXR74397.
- (R)-2,3-Dihydroxy-3-methylbutanoate + Nicotinamide adenine dinucleotide phosphate <-> 2-Oxo-3-hydroxyisovalerate + proton + Nicotinamide adenine dinucleotide phosphate - reduced in the cytosol. ketol-acid reductoisomerase (2,3-dihydroxy-3-methylbutanoate) (EC 1.1.1.86), encoded by Cutibacterium_acnes_PA_30_2_L1__.RAST.CDS.1445. MetaNetX MNXR74267.
- proton + (S)-methylmalonyl-CoA(5-) -> Carbon dioxide + Propanoyl-CoA in the cytosol. Methylmalonyl Coenzyme A Decarboxylase (EC 4.1.1.9), no gene assigned. MetaNetX MNXR74464.
- 2-methyl-3-oxopropanoate + Coenzyme A + Nicotinamide adenine dinucleotide -> Carbon dioxide + Nicotinamide adenine dinucleotide - reduced + Propanoyl-CoA in the cytosol. methylmalonate-semialdehyde dehydrogenase (EC 1.2.1.27), encoded by Cutibacterium_acnes_PA_30_2_L1__.RAST.CDS.486. MetaNetX MNXR3609.
- Coenzyme A + Nicotinamide adenine dinucleotide + Propanal -> proton + Nicotinamide adenine dinucleotide - reduced + Propanoyl-CoA in the cytosol. methylmalonate-semialdehyde dehydrogenase (propanol) (EC 1.2.1.27), encoded by Cutibacterium_acnes_PA_30_2_L1__.RAST.CDS.1841. MetaNetX MNXR3606.
- Coenzyme A + 3-oxopropanoate + Nicotinamide adenine dinucleotide -> Acetyl-CoA + Carbon dioxide + Nicotinamide adenine dinucleotide - reduced in the cytosol. methylmalonate-semialdehyde dehydrogenase (malonic semialdehyde) (EC 1.2.1.27), encoded by Cutibacterium_acnes_PA_30_2_L1__.RAST.CDS.486. MetaNetX MNXR3607.

Subsystem: Valine, leucine, and isoleucine metabolism